Organism: Nocardia bhagyanarayanae. Proteins placed by automatic annotation (unreviewed entries).

Member: ethanolamine ammonia-lyase (EC 4.3.1.7). Genes: eutC (FB390_4663, A0A543FGG7), eutB (FB390_4662, A0A543FGR9)
  ethanolamine = acetaldehyde + NH4(+) [RHEA:15313]

Pathway: ethanolamine degradation (amine and polyamine degradation) in Nocardia bhagyanarayanae.
